EMBL GEMs Oscillatoria acuminata PCC 6304: genome-scale metabolic model of Oscillatoria acuminata PCC 6304
Built automatically with CarveMe from the RefSeq genome (Machado et al. 2018, PMID 30192979).

The model has 1302 reactions, 983 metabolites and 716 genes. Metabolites by compartment: cytosol 710, periplasm 156, extracellular space 117.
The model file names no subsystems; reactions are grouped by the subsystem or pathway that their identifiers have in BiGG, VMH, KEGG or MetaCyc, so a group may be only a fragment of its pathway.

Subsystems (reactions, genes):
- Cofactor and Prosthetic Group Biosynthesis: 123, 109
- Exchange and demand reactions: 119, 0
- Cell Envelope Biosynthesis: 97, 40
- Transport, Inner Membrane: 95, 32
- Glycerophospholipid metabolism: 94, 14
- Alternate Carbon Metabolism: 74, 65
- Nucleotide Salvage Pathway: 70, 60
- Transport, Outer Membrane Porin: 56, 2
- Transport: 45, 53
- Inorganic Ion Transport and Metabolism: 34, 37
- Transport, extracellular: 31, 11
- Arginine and proline metabolism: 30, 23
- Murein Recycling: 27, 17
- Glycolysis / Gluconeogenesis: 26, 41
- Membrane Lipid Metabolism: 24, 11
- Purine and Pyrimidine Biosynthesis: 23, 23
- Tyrosine, Tryptophan, and Phenylalanine Metabolism: 19, 26
- Valine, leucine, and isoleucine metabolism: 15, 14
- Methionine Metabolism: 13, 8
- Oxidative Phosphorylation: 13, 33
- Threonine and Lysine Metabolism: 12, 13
- Pentose phosphate pathway: 12, 13
- Murein Biosynthesis: 11, 6
- Pyruvate metabolism: 10, 9
- Cysteine Metabolism: 10, 20
- Reactions with no subsystem: 10, 9
- Histidine metabolism: 10, 9
- Folate Metabolism: 10, 10
- Transport, Outer Membrane: 8, 2
- Glycine and Serine Metabolism: 8, 5
- Nitrogen metabolism: 8, 6
- Alanine and Aspartate Metabolism: 6, 8
- Lysine metabolism: 6, 4
- Vitamins and Cofactor Biosynthesis: 6, 4
- 4 hydroxyphenylacetate catabolism: 5, 4
- Aromatic Compounds Degradation, B Ketoadipate pathway: 5, 1
- Citric Acid Cycle: 5, 8
- Fatty acid activation: 5, 3
- Anaplerotic Reactions: 5, 5
- Tyrosine metabolism: 4, 2
- Methylglyoxal Metabolism: 4, 7
- Pyrimidine metabolism: 4, 5
- Membrane Metabolism: 4, 2
- Glyoxylate and dicarboxylate metabolism: 4, 5
- Glutamate metabolism: 4, 5
- Lipopolysaccharide Biosynthesis / Recycling: 4, 0
- Amino Acid Metabolism: 4, 3
- Riboflavin metabolism: 3, 3
- Nucleotide Metabolism: 3, 3
- Terpenoid backbone biosynthesis: 3, 2
- Fructose and mannose metabolism: 3, 4
- Glucan Metabolism: 3, 1
- Nucleotides: 2, 2
- Glycerolipid metabolism: 2, 2
- Tryptophan metabolism: 2, 3
- Alternate Carbon and Nitrogen source, Amines and Polyamines Metabolism: 2, 1
- Other Amino Acid Metabolism: 2, 1
- cyanophycin metabolism: 2, 2
- Polyprenyl Metabolism: 2, 1
- Fatty Acid Metabolism: 2, 0
- Glyoxylate Metabolism: 2, 4
- Purine metabolism: 2, 2
- Glutathione metabolism: 2, 2
- Glycine, serine, alanine, and threonine metabolism: 2, 1
- Central Metabolism: 2, 4
- Carbohydrates and related molecules: 2, 0
- Photosynthesis: 2, 4
- Mannitol Metabolism: 2, 1
- Membrane bioenergetics: 2, 1
- NAD Metabolism: 2, 2
- Biomass and maintenance functions: 2, 4
- Gluconeogenesis: 2, 2
- Respiration: 2, 2
- Glycogen and sucrose metabolism: 2, 2
- Xylan Metabolism: 2, 1
- Benzoate degradation: 1, 0
- Pyruvate Met: 1, 1
- Nucleotides and nucleic acids: 1, 0
- Thiamine metabolism: 1, 1
- IMP Biosynthesis: 1, 2
- Ubiquinone Biosynthesis: 1, 1
- Urea cycle/amino group metabolism: 1, 1
- Folate biosynthesis: 1, 1
- Cellulose Metabolism: 1, 1
- Fatty Acid Degradation: 1, 2
- Putative Transporters: 1, 0
- Hydrogen production: 1, 5
- Butanoate metabolism: 1, 3
- Starch and sucrose metabolism: 1, 1
- Inositol phosphate metabolism: 1, 2
- Nicotinate and nicotinamide metabolism: 1, 1
- Other: 1, 0
- Photorespiration/Glyoxylate Degredation: 1, 1
- TCA cycle: 1, 2
- Calvin cycle/Pentose phosphate pathway: 1, 1
- Vitamin B6 metabolism: 1, 2
- Carbon fixation: 1, 2
- Secondary transporters: 1, 0
- Cofactor Metabolism: 1, 1
- Sulfur Cysteine and methionine metabolism: 1, 1
- Lipopolysaccharide biosynthesis: 1, 1
- Cofactor and Prosthetic Group Metabolism: 1, 2
- Aminosugar metabolism: 1, 1
- UREA CYCLE: 1, 7

Biomass reaction Biomass reaction: 0.000215957 10-Formyltetrahydrofolate + 0.497466 L-Alanine + 0.000215957 S-Adenosyl-L-methionine + 0.286451 L-Arginine + 0.233442 L-Asparagine + 0.233442 L-Aspartate + 52.4155 ATP + 0.00504062 Calcium + 0.00504062 Chloride + 0.000557809 Coenzyme A + 9.68419e-05 Co2+ + 0.129292 CTP + 0.000686609 Cu2+ + 0.0886878 L-Cysteine + 0.0253397 DATP + 0.0261638 DCTP + 0.0261638 DGTP + 0.0253397 DTTP + 0.000215957 Flavin adenine dinucleotide oxidized + 0.00650293 Fe2+ + 0.00756142 Fe3+ + 0.254849 L-Glutamine + 0.254849 L-Glutamate + 0.59329 Glycine + 0.208303 GTP + 47.0666 H2O + 0.0917461 L-Histidine + 0.281354 L-Isoleucine + 0.189029 Potassium + 0.436303 L-Leucine + 0.332324 L-Lysine + 0.148832 L-Methionine + 0.00840103 Magnesium + 0.000215957 5,10-Methylenetetrahydrofolate + 0.000669178 Mn2+ + 9.68419e-05 Menaquinol 8 + 0.00177318 Nicotinamide adenine dinucleotide + 0.000432883 Nicotinamide adenine dinucleotide phosphate + 0.179414 L-Phenylalanine + 0.214074 L-Proline + 0.000215957 Pyridoxal 5'-phosphate + 0.000215957 Riboflavin + 0.208977 L-Serine + 0.004201 Sulfate + 0.000215957 5,6,7,8-Tetrahydrofolate + 0.000215957 Thiamine diphosphate + 0.245675 L-Threonine + 0.0550478 L-Tryptophan + 0.133541 L-Tyrosine + 0.0968419 Undecaprenyl-diphospho-N-acetylmuramoyl-(N-acetylglucosamine)-L-ala-D-glu-meso-2,6-diaminopimeloyl-D-ala-D-ala + 0.139553 UTP + 0.409798 L-Valine + 0.000330231 Zinc => 52.2462 ADP + 52.2462 H+ + 52.242 Phosphate + 0.749462 Diphosphate